# Benzoate degradation - Streptomyces tsukubensis
KEGG pathway stsu00362
Organism: Streptomyces tsukubensis (Prokaryotes > Bacteria > Actinomycetota > Streptomyces)
The steps and any description are KEGG's general ones. This genome's genes are matched to them by orthology.
Only part of this genome's gene assignments is listed here.
Class: Metabolism > Xenobiotics biodegradation and metabolism

[Reactions]
- 2-Oxo-2,3-dihydrofuran-5-acetate => 3-Oxoadipate. 2-Oxo-2,3-dihydrofuran-5-acetate + H2O <=> 3-Oxoadipate (R02991, EC 3.1.1.24). Catalysed by 3-oxoadipate enol-lactonase / 4-carboxymuconolactone decarboxylase: B7R87_28380.
- Cyclohexane-1-carboxylate => trans-4-Hydroxycyclohexanecarboxylate. Cyclohexane-1-carboxylate + 2 Reduced ferredoxin + Oxygen + 2 H+ <=> trans-4-Hydroxycyclohexanecarboxylate + 2 Oxidized ferredoxin + H2O (R13327, EC 1.14.15.40). Catalysed by 3-phenylpropionate/trans-cinnamate dioxygenase ferredoxin reductase component: B7R87_08850.
- 3-Carboxy-cis,cis-muconate => 2-Carboxy-2,5-dihydro-5-oxofuran-2-acetate. 2-Carboxy-2,5-dihydro-5-oxofuran-2-acetate <=> 3-Carboxy-cis,cis-muconate (R03307, EC 5.5.1.2). Catalysed by 3-carboxy-cis,cis-muconate cycloisomerase: B7R87_11275.
- 2-Carboxy-2,5-dihydro-5-oxofuran-2-acetate <=> 2-Oxo-2,3-dihydrofuran-5-acetate. 2-Carboxy-2,5-dihydro-5-oxofuran-2-acetate <=> 2-Oxo-2,3-dihydrofuran-5-acetate + CO2 (R03470, EC 4.1.1.44). Catalysed by 3-oxoadipate enol-lactonase / 4-carboxymuconolactone decarboxylase: B7R87_28380.
- Acetoacetyl-CoA => Acetyl-CoA. 2 Acetyl-CoA <=> CoA + Acetoacetyl-CoA (R00238, EC 2.3.1.9). Catalysed by acetyl-CoA C-acetyltransferase: B7R87_06685, B7R87_08355, B7R87_11640, B7R87_23700, B7R87_29285, B7R87_32670.
- Benzoate => (1R,6S)-1,6-Dihydroxycyclohexa-2,4-diene-1-carboxylate. Benzoate + NADH + H+ + Oxygen <=> (1R,6S)-1,6-Dihydroxycyclohexa-2,4-diene-1-carboxylate + NAD+ (R05621, EC 1.14.12.10). Catalysed by benzoate/toluate 1,2-dioxygenase reductase component: B7R87_02850.
- (1R,6S)-1,6-Dihydroxycyclohexa-2,4-diene-1-carboxylate => Catechol. (1R,6S)-1,6-Dihydroxycyclohexa-2,4-diene-1-carboxylate + NAD+ <=> Catechol + NADH + CO2 + H+ (R00813, EC 1.3.1.25). Catalysed by dihydroxycyclohexadiene carboxylate dehydrogenase: benD (B7R87_02845).
- Benzoate => (1R,6S)-1,6-Dihydroxycyclohexa-2,4-diene-1-carboxylate. Benzoate + NADPH + H+ + Oxygen <=> (1R,6S)-1,6-Dihydroxycyclohexa-2,4-diene-1-carboxylate + NADP+ (R05622, EC 1.14.12.10). Catalysed by benzoate/toluate 1,2-dioxygenase reductase component: B7R87_02850.

[Modules complete in this genome]
- Benzoate degradation, benzoate => catechol / methylbenzoate => methylcatechol (M00551)
